A KEGG organism pathway
Organism: Corynebacterium sp. SCR221107 (Prokaryotes > Bacteria > Actinomycetota > Corynebacterium)
The steps and any description are KEGG's general ones. This genome's genes are matched to them by orthology.

[Reactions]
* OPC8-CoA => trans-2-Enoyl-OPC8-CoA. OPC8-CoA + FAD <=> trans-2-Enoyl-OPC8-CoA + FADH2 (R07888, EC 1.3.3.6). Catalysed by acyl-CoA oxidase: PAB09_03850.
* OPC6-CoA => trans-2-Enoyl-OPC6-CoA. OPC6-CoA + FAD <=> trans-2-Enoyl-OPC6-CoA + FADH2 (R07892, EC 1.3.3.6). Catalysed by acyl-CoA oxidase: PAB09_03850.
* OPC4-CoA => trans-2-Enoyl-OPC4-CoA. OPC4-CoA + FAD <=> trans-2-Enoyl-OPC4-CoA + FADH2 (R07896, EC 1.3.3.6). Catalysed by acyl-CoA oxidase: PAB09_03850.

This pathway is alpha-Linolenic acid metabolism - Corynebacterium sp. SCR221107.
KEGG pathway cors00592
Class: Metabolism > Lipid metabolism
